Photobacterium_phosphoreum_A38_bc82__testmultiplegenomes.RAST.fbamodel (TheMEMOLab/SalmonMicrobialGenomeAtlas_SMGA): Nitrogen metabolism
Organism: Photobacterium phosphoreum
6 reactions and 11 genes.
The model file names no subsystems; reactions are grouped by the subsystem or pathway that their identifiers have in BiGG, VMH, KEGG or MetaCyc, so a group may be only a fragment of its pathway.

1. nitrous oxide NAD plus oxidoreductase (rxn01806_c0), EC 1.7.1.14
   NADH + H+ + 2 NO → H2O + NAD + Nitrous oxide  (cytosol_0)
   Genes: Photobacterium_phosphoreum_A38_bc82__testmultiplegenomes.RAST.CDS.3441

2. ammonium-hydroxide:NADP+ oxidoreductase (rxn00568_c0), EC 1.6.6.-, 1.7.1.15, 1.7.1.4
   3 NADH + 5 H+ + Nitrite → 2 H2O + 3 NAD + NH3  (cytosol_0)
   Genes: (Photobacterium_phosphoreum_A38_bc82__testmultiplegenomes.RAST.CDS.384 or Photobacterium_phosphoreum_A38_bc82__testmultiplegenomes.RAST.CDS.1450 or Photobacterium_phosphoreum_A38_bc82__testmultiplegenomes.RAST.CDS.385) and (Photobacterium_phosphoreum_A38_bc82__testmultiplegenomes.RAST.CDS.1453 or Photobacterium_phosphoreum_A38_bc82__testmultiplegenomes.RAST.CDS.1454) and (Photobacterium_phosphoreum_A38_bc82__testmultiplegenomes.RAST.CDS.1449 or Photobacterium_phosphoreum_A38_bc82__testmultiplegenomes.RAST.CDS.383)

3. carbonate hydro lyase carbon dioxide forming (rxn00102_c0), EC 4.2.1.1
   H+ + H2CO3 ⇌ H2O + CO2  (cytosol_0)
   Genes: Photobacterium_phosphoreum_A38_bc82__testmultiplegenomes.RAST.CDS.2899 or Photobacterium_phosphoreum_A38_bc82__testmultiplegenomes.RAST.CDS.2173

4. Nitrite reductase NADPH (rxn00569_c0), EC 1.7.1.4
   3 NADPH + 5 H+ + Nitrite → 2 H2O + 3 NADP + NH3  (cytosol_0)
   Genes: (Photobacterium_phosphoreum_A38_bc82__testmultiplegenomes.RAST.CDS.383 or Photobacterium_phosphoreum_A38_bc82__testmultiplegenomes.RAST.CDS.1449) or (Photobacterium_phosphoreum_A38_bc82__testmultiplegenomes.RAST.CDS.1450 or Photobacterium_phosphoreum_A38_bc82__testmultiplegenomes.RAST.CDS.384 or Photobacterium_phosphoreum_A38_bc82__testmultiplegenomes.RAST.CDS.385)

5. carbamate hydro-lyase (rxn05064_c0), EC 3.5.1.110, 4.2.1.104
   2 H+ + Carbamate → CO2 + NH3  (cytosol_0)
   Genes: unknown gene

6. ammonia NAD plus oxidoreductase (rxn00109_c0), EC 1.7.1.10, 1.7.99.1
   H2O + NAD + NH3 ⇌ NADH + 2 H+ + Hydroxylamine  (cytosol_0)
   Genes: Photobacterium_phosphoreum_A38_bc82__testmultiplegenomes.RAST.CDS.4728

Genes: Photobacterium_phosphoreum_A38_bc82__testmultiplegenomes.RAST.CDS.3441, Photobacterium_phosphoreum_A38_bc82__testmultiplegenomes.RAST.CDS.384, Photobacterium_phosphoreum_A38_bc82__testmultiplegenomes.RAST.CDS.1450, Photobacterium_phosphoreum_A38_bc82__testmultiplegenomes.RAST.CDS.385, Photobacterium_phosphoreum_A38_bc82__testmultiplegenomes.RAST.CDS.1453, Photobacterium_phosphoreum_A38_bc82__testmultiplegenomes.RAST.CDS.1454, Photobacterium_phosphoreum_A38_bc82__testmultiplegenomes.RAST.CDS.1449, Photobacterium_phosphoreum_A38_bc82__testmultiplegenomes.RAST.CDS.383, Photobacterium_phosphoreum_A38_bc82__testmultiplegenomes.RAST.CDS.2899, Photobacterium_phosphoreum_A38_bc82__testmultiplegenomes.RAST.CDS.2173, Photobacterium_phosphoreum_A38_bc82__testmultiplegenomes.RAST.CDS.4728